UMP biosynthesis via de novo pathway in Adlercreutzia hattorii

Class: Pyrimidine metabolism. Proteins placed by automatic annotation (unreviewed entries).

Sub-pathway: (S)-dihydroorotate from bicarbonate
Step 1 of 3: carbamoyl-phosphate synthase (glutamine-hydrolyzing) (EC 6.3.5.5); glutaminase (EC 3.5.1.2). Genes: carA (ADCFC_11180, A0A6F8SLZ1)
  hydrogencarbonate + L-glutamine + 2 ATP + H2O = carbamoyl phosphate + L-glutamate + 2 ADP + phosphate + 2 H(+) [RHEA:18633]
  L-glutamine + H2O = L-glutamate + NH4(+) [RHEA:15889]
Step 1 of 3: carbamoyl-phosphate synthase (glutamine-hydrolyzing) (EC 6.3.5.5); carbamoyl-phosphate synthase (ammonia) (EC 6.3.4.16). Genes: carB (ADCFC_11190, A0A6F8SL70)
  hydrogencarbonate + L-glutamine + 2 ATP + H2O = carbamoyl phosphate + L-glutamate + 2 ADP + phosphate + 2 H(+) [RHEA:18633]
  hydrogencarbonate + NH4(+) + 2 ATP = carbamoyl phosphate + 2 ADP + phosphate + 2 H(+) [RHEA:18029]
Step 2 of 3: aspartate carbamoyltransferase (EC 2.1.3.2). Genes: pyrB (ADCFC_11060, A0A6F8SJX9)
  carbamoyl phosphate + L-aspartate = N-carbamoyl-L-aspartate + phosphate + H(+) [RHEA:20013]
Step 3 of 3: dihydroorotase (EC 3.5.2.3). Genes: pyrC (ADCFC_11070, A0A6F8SKA8)
  (S)-dihydroorotate + H2O = N-carbamoyl-L-aspartate + H(+) [RHEA:24296]

Sub-pathway: UMP from orotate
Step 1 of 2: orotate phosphoribosyltransferase (EC 2.4.2.10). Genes: pyrE (ADCFC_09050, A0A6F8SL32)
  orotidine 5'-phosphate + diphosphate = orotate + 5-phospho-alpha-D-ribose 1-diphosphate [RHEA:10380]
Step 2 of 2: orotidine-5'-phosphate decarboxylase (EC 4.1.1.23). Genes: pyrF (ADCFC_11220, A0A6F8SLH2)
  orotidine 5'-phosphate + H(+) = UMP + CO2 [RHEA:11596]

Not placed at a step:
Member. Genes: pyrD (ADCFC_11210, A0A6F8SKK0)
  (S)-dihydroorotate + A = orotate + AH2 [RHEA:18073]
Other members. Genes: pyrK (ADCFC_11200, A0A6F8SKC7)
